2292441.3 (emmamglass/ProbioticsAndWomensHealth): Starch and sucrose metabolism
Organism: Paratractidigestivibacter faecalis
8 reactions and 20 genes.
The model file names no subsystems; reactions are grouped by the subsystem or pathway that their identifiers have in BiGG, VMH, KEGG or MetaCyc, so a group may be only a fragment of its pathway.
The model names genes by KEGG entries, such as olo:ADJ70_02505. These are probably homologs, not this organism's own genes.

reaction | equation | compartment | EC | gene rule | PMID
Adenosine Diphosphate Glucose Pyrophosphorylase | Glucose-1-phosphate + ATP => ADPglucose + PPi | cytosol | 2.7.7.27 | olo:ADJ70_02505 or ols:Olsu_1707 | -
D-Glucoside glucohydrolase | D-Glucoside + H2O <=> D-Glucose + ROH | cytosol | 3.2.1.21 | pft:JBW_04368 or ols:Olsu_1723 or ols:Olsu_1724 or now:GBF35_11770 or ols:Olsu_1725 or ols:Olsu_0060 or drc:G0Q07_01970 or erd:G7062_03740 or bka:AH68_10000 or fpa:FPR_09740 | -
Cellobiose Glucohydrolase | CELB + H2O <=> 2 beta-D-Glucose | cytosol | 3.2.1.21 | pft:JBW_04368 or ols:Olsu_1723 or ols:Olsu_1724 or now:GBF35_11770 or ols:Olsu_1725 or ols:Olsu_0060 or drc:G0Q07_01970 or erd:G7062_03740 or bka:AH68_10000 or fpa:FPR_09740 | -
1,4-alpha-D-Glucan:orthophosphate alpha-D-glucosyltransferase | Amylose + Glucose-1-phosphate <=> Starch + Phosphate | cytosol | 2.4.1.1 | let:O77CONTIG1_04657 or dsy:DSY2035 or apv:Apar_1050 | -
Udp-Glucuronate Decarboxylase | H+ + UDPglucuronate => UDP-xylose + CO2 | cytosol | 4.1.1.35 | bhu:bhn_I0809 | -
beta-D-Glucose 1-phosphate 1,6-phosphomutase | beta-D-Glucose 1-phosphate <=> beta-D-Glucose 6-phosphate | cytosol | 5.4.2.6 | ste:STER_0426 or ccx:COCOR_00859 | -
rxn11965 | TRHL + Protein N-pros-phosphohistidine <=> Trehalose 6-phosphate + Protein histidine | cytosol | 2.7.1.69 | apv:Apar_0904 or caer:CSV91_05390 | -
Protein-N(pai)-phosphohistidine:sugar N(pai)-phosphotransferase | Maltose + Protein N-pros-phosphohistidine <=> maltose-6-phosphate + Protein histidine | cytosol | 2.7.1.69 | apv:Apar_0904 or caer:CSV91_05390 | -